AGORA2 Lactobacillus buchneri CD034, a genome-scale metabolic model of Lactobacillus buchneri CD034: subsystems with one or two reactions
Reactions are grouped by the subsystem they have in other AGORA2 strains.

Xylene degradation
1. 2-Methylbenzyl alcohol: NAD+ Oxidoreductase
   2-Methylbenzyl alcohol + NAD+ <=> 2-Methylbenzaldehyde + H+ + NADH  (cytoplasm)
   Genes: KE627_RS10130 or WP_014940496.1

Aminobenzoate degradation
1. 4-Nitrophenyl phosphate phosphohydrolase, EC 3.1.3.1, 3.1.3.2, 3.1.3.41
   4-nitrophenyl phosphate(2-) + H2O => H+ + phosphate + 4-Hydroxynitrobenzene, p-Nitrophenol  (cytoplasm)
   Genes: WP_014939459.1 or LBUCD034_RS02345 or KE627_RS08320 or WP_014940534.1
2. Acylamide aminohydrolase, EC 3.5.1.4
   Benzamide + H2O => benzoate + Ammonium  (cytoplasm)
   Genes: LBUCD034_RS11180

Methane metabolism
1. D-arabino-3-Hexulose 6-phosphate formaldehyde-lyase, EC 4.1.2.43
   formaldehyde + D-ribulose 5-phosphate(2-) <=> D-arabino-6-Phospho-hex-3-ulose  (cytoplasm)
   Genes: LBUCD034_RS00380
2. 6-phospho-3-hexuloisomerase, EC 5.3.1.27
   D-arabino-6-Phospho-hex-3-ulose <=> D-Fructose 6-phosphate  (cytoplasm)
   Genes: LBUCD034_RS00385 or xylA or LBUCD034_RS02035

Atrazine degradation
1. biuret amidohydrolase
   Biuret + H2O <=> Allophanate + Ammonium  (cytoplasm)
   Genes: def or LBUCD034_RS03775
2. Biuret amidohydrolase
   Biuret + H2O + H+ <=> CO2 + Ammonium + Urea  (cytoplasm)
   Genes: LBUCD034_RS03775 or def

C5-branched dibasic acid metabolism
1. (3S)-citryl-CoA oxaloacetate-lyase (acetyl-CoA-forming)
   (3S)-Citryl-CoA <=> Acetyl-CoA + H+ + Oxaloacetate  (cytoplasm)
   Genes: WP_014940027.1
2. methyloxaloacetate carboxy-lyase (2-oxobutanoate-forming)
   2-Oxobutanoate + CO2 <=> H+ + Methyloxaloacetate  (cytoplasm)
   Genes: WP_014939957.1 or LBUCD034_RS05865

Steroid metabolism
1. 3alpha,7alpha,24-trihydroxy-5beta-cholestanoyl-CoA oxidoreductase (NAD)
   25(S)-trihydroxycoprostanoyl-CoA + NAD+ <=> 3a,7a-Dihydroxy-5b-24-oxocholestanoyl-CoA + H+ + NADH  (cytoplasm)
   Genes: LBUCD034_RS00610 or LBUCD034_RS00765 or LBUCD034_RS11595 or LBUCD034_RS00245

Nicotine degradation
1. 2,3-Dimethylmalate pyruvate-lyase
   2,3-Dimethylmalate <=> Propionate + Pyruvate  (cytoplasm)
   Genes: menB

Heme synthesis
1. Ferrochelatase, Cytosol
   Fe2+ + Protoporphyrin => 2 H+ + Protoheme  (cytoplasm)
   Genes: LBUCD034_RS00845

Heparan sulfate degradation
1. B-galactosidase (Lactulose)
   H2O + Lactulose => D-Fructose + D-Galactose  (cytoplasm)
   Genes: 1071400.3.634_13.peg or 1071400.3.635_14.peg

Lipopolysaccharide biosynthesis
1. Glucosyltransferase IV, reversible, EC 2.4.1.-
   phosphate + Sucrose <=> D-Fructose + D-Glucose 1-phosphate  (cytoplasm)
   Genes: WP_014940441.1 or LBUCD034_RS09430
2. 3-deoxy-manno-octulosonate cytidylyltransferase, EC 2.7.7.38
   CTP + 3-Deoxy-D-manno-2-octulosonate => CMP-3-deoxy-D-manno-octulosonate + Diphosphate  (cytoplasm)
   Genes: KE627_RS10980 or LBUCD034_RS05415

tRNA Charging
1. Glutamyl-tRNA synthetase, EC 6.1.1.17
   ATP + L-glutamate + tRNA (Glu) => AMP + L-Glutamyl-tRNA(Glu) + Diphosphate  (cytoplasm)
   Genes: LBUCD034_RS07465

Geraniol degradation
1. geranial:NAD+ oxidoreductase
   H2O + NAD+ + trans-Citral <=> Geranic acid + 2 H+ + NADH  (cytoplasm)
   Genes: WP_014940550.1 or LBUCD034_RS10040
2. 3-hydroxy-5-methylhex-4-enoyl-CoA:NAD+ oxidoreductase
   3-Hydroxy-5-methylhex-4-enoyl-CoA + NAD+ <=> 5-Methyl-3-oxo-4-hexenoyl-CoA + H+ + NADH  (cytoplasm)
   Genes: LBUCD034_RS00610 or LBUCD034_RS00765 or LBUCD034_RS00245 or LBUCD034_RS11595

Tetrahydrobiopterin metabolism
1. GTP Cyclohydrolase I, EC 3.5.4.16
   GTP + H2O => 7,8-dihydroneopterin 3-triphosphate(4-) + Formate + H+  (cytoplasm)
   Genes: 1071400.3.1183_1.peg

Glycosphingolipid metabolism
1. Beta-Galactosidase, EC 3.2.1.23
   gibberellin A1(1-) + H2O => GA2 + D-Galactose  (cytoplasm)
   Genes: WP_014939569.1 or WP_014939568.1

Arachidonic acid metabolism
1. Glutathione Peroxidase, EC 1.11.1.9
   5(S)-HPETE(1-) + 2 Reduced glutathione => 5(S)-HETE + Oxidized glutathione + H2O  (cytoplasm)
   Genes: LBUCD034_RS01600 or KE627_RS04605

Bile acid synthesis
1. Propanoyl Coenzyme A C-Acyltransferase cytosolic
   3a,7a-Dihydroxy-5b-24-oxocholestanoyl-CoA + CoA => chenodeoxycholoyl coenzyme a + Propanoyl-CoA  (cytoplasm)
   Genes: WP_014940648.1 or LBUCD034_RS01385 or LBUCD034_RS10895 or LBUCD034_RS10930 or LBUCD034_RS03020 or WP_014939290.1
2. Alcohol Dehydrogenase Bile Acid Biosynthesis
   NAD+ + 5beta-cholestane-3alpha,7alpha,26-triol <=> H+ + NADH + 3alpha,7alpha-dihydroxy-5beta-cholestan-26-al  (cytoplasm)
   Genes: LBUCD034_RS06450 or WP_014939168.1 or LBUCD034_RS09115 or KE627_RS00940 or KE627_RS06635 or LBUCD034_RS07090 or LBUCD034_RS10875 or WP_014940894.1 or LBUCD034_RS04225

Biosynthesis of siderophore group nonribosomal peptides
1. isochorismatase, EC 3.3.2.1
   H2O + Isochorismate => 2,3-Dihydro-2,3-dihydroxybenzoate + Pyruvate  (cytoplasm)
   Genes: KE627_RS00710 or LBUCD034_RS10995

Histone phosphorylation
1. [Protein]-L-serine epimerase
   Protein serine <=> [Protein]-D-serine  (cytoplasm)
   Genes: LBUCD034_RS05205 or WP_044502743.1
2. ATP:protein-L-histidine N(pi)-phosphotransferase
   ATP + Protein histidine => ADP + H+ + Protein N-pros-phosphohistidine  (cytoplasm)
   Genes: LBUCD034_RS05295 or LBUCD034_RS10675 or WP_014939879.1 or WP_014940653.1

Limonene and pinene degradation
1. cis-2-Methyl-5-isopropylhexa-2,5-dienal dehydrogenase
   cis-2-Methyl-5-isopropylhexa-2,5-dienal + H2O + NAD+ <=> cis-2-Methyl-5-isopropylhexa-2,5-dienoic acid + 2 H+ + NADH  (cytoplasm)
   Genes: LBUCD034_RS10040 or WP_014940550.1
2. trans-2-Methyl-5-isopropylhexa-2,5-dienal dehydrogenase
   H2O + NAD+ + trans-2-Methyl-5-isopropylhexa-2,5-dienal <=> 2 H+ + NADH + trans-2-Methyl-5-isopropylhexa-2,5-dienoic acid  (cytoplasm)
   Genes: WP_014940550.1 or LBUCD034_RS10040

Primary amine metabolism
1. N-Methyl-2-oxoglutaramate methylamidohydrolase
   H2O + N-Methyl-2-oxoglutaramate <=> 2-Oxoglutarate + methylammonium  (cytoplasm)
   Genes: WP_014940703.1 or WP_014939243.1 or WP_014940672.1

Unassigned
1. Oxaloacetate Decarboxylase, EC 1.1.1.38, 1.1.1.40, 4.1.1.-, 4.1.1.3
   H+ + Oxaloacetate => CO2 + Pyruvate  (cytoplasm)
   Genes: WP_014939957.1 or LBUCD034_RS05865
2. ATP:(R)-Glycerate 3-Phosphotransferase Ec:2.7.1.31
   ATP + D-glycerate => 3-Phospho-D-glycerate + ADP + H+  (cytoplasm)
   Genes: LBUCD034_RS11945 or WP_014940854.1 or LBUCD034_RS05180 or LBUCD034_RS11380 or WP_044502692.1

Cyanoamino acid metabolism
1. (Z)-phenylacetaldehyde-oxime hydro-lyase
   (Z)-Phenylacetaldehyde oxime <=> Benzyl cyanide + H2O  (cytoplasm)
   Genes: WP_014940239.1 or LBUCD034_RS07970

Oxidative phosphorylation
1. Inorganic Diphosphatase, EC 3.6.1.1
   H2O + Diphosphate => H+ + 2 phosphate  (cytoplasm)
   Genes: WP_014939983.1 or LBUCD034_RS06045

Lipoate metabolism
1. RE1944, EC 2.3.1.65
   ATP + Lipoate <=> lipoyl-AMP(1-) + Diphosphate  (cytoplasm)
   Genes: LBUCD034_RS10470 or LBUCD034_RS02180 or LBUCD034_RS10795 or LBUCD034_RS01585 or LBUCD034_RS09455 or LBUCD034_RS02190

Isoquinoline alkaloid biosynthesis
1. (R)-reticuline:NADP+ oxidoreductase
   1,2-Dehydroreticulinium + NADPH <=> NADP+ + (R)-Reticuline  (cytoplasm)
   Genes: WP_014939375.1
2. S-Adenosyl-L-methionine:unsaturated-phospholipid methyltransferase
   S-Adenosyl-L-methionine + Phospholipid olefinic fatty acid <=> S-Adenosyl-L-homocysteine + H+ + Phospholipid methylene fatty acid  (cytoplasm)
   Genes: LBUCD034_RS01540

Carbon fixation in photosynthetic organisms
1. Sedoheptulose 1,7-bisphosphate 1-phosphohydrolase
   H2O + Sedoheptulose 1,7-bisphosphate => phosphate + Sedoheptulose 7-phosphate  (cytoplasm)
   Genes: WP_044502613.1 or LBUCD034_RS03645

ROS detoxification
1. hydrogen peroxide reductase (thioredoxin), EC 1.11.1.7
   Hydrogen peroxide + Reduced thioredoxin => 2 H2O + Oxidized thioredoxin  (cytoplasm)
   Genes: LBUCD034_RS05195 or LBUCD034_RS02565

CoA catabolism
1. ATP:Pantothenate 4-Phosphotransferase, EC 2.7.1.33
   N-[(R)-pantothenoyl]-L-cysteinate + ATP <=> N-((R)-4-Phosphopantothenoyl)-L-cysteine + ADP + H+  (cytoplasm)
   Genes: LBUCD034_RS09205